Photobacterium_phosphoreum_S48_bc43_testmultiplegenomes (TheMEMOLab/SalmonMicrobialGenomeAtlas_SMGA): Glycerolipid metabolism
Organism: Photobacterium phosphoreum
4 reactions and 12 genes.
The model file names no subsystems; reactions are grouped by the subsystem or pathway that their identifiers have in BiGG, VMH, KEGG or MetaCyc, so a group may be only a fragment of its pathway.

1. ATP glycerol 3 phosphotransferase (R_rxn00615), EC 2.7.1.30
   ATP + Glycerol -> H+ + ADP + Glycerol 3-phosphate  (cytosol)
   Genes: Photobacterium_phosphoreum_S48_bc43__testmultiplegenomes.RAST.CDS.3363 or Photobacterium_phosphoreum_S48_bc43__testmultiplegenomes.RAST.CDS.3362

2. glycerol NAD plus 2 oxidoreductase (R_rxn00762), EC 1.1.1.6
   NAD+ + Glycerol <-> H+ + NADH + Dihydroxyacetone  (cytosol)
   Genes: Photobacterium_phosphoreum_S48_bc43__testmultiplegenomes.RAST.CDS.1309 or Photobacterium_phosphoreum_S48_bc43__testmultiplegenomes.RAST.CDS.1308 or Photobacterium_phosphoreum_S48_bc43__testmultiplegenomes.RAST.CDS.745

3. Glycerol NAD plus oxidoreductase (R_rxn00763), EC 1.1.1.-, 1.1.1.1, 1.1.1.21
   NAD+ + Glycerol <-> H+ + NADH + D-Glyceraldehyde  (cytosol)
   Genes: Photobacterium_phosphoreum_S48_bc43__testmultiplegenomes.RAST.CDS.1315 or Photobacterium_phosphoreum_S48_bc43__testmultiplegenomes.RAST.CDS.3056 or Photobacterium_phosphoreum_S48_bc43__testmultiplegenomes.RAST.CDS.3062 or Photobacterium_phosphoreum_S48_bc43__testmultiplegenomes.RAST.CDS.1267 or Photobacterium_phosphoreum_S48_bc43__testmultiplegenomes.RAST.CDS.1266 or Photobacterium_phosphoreum_S48_bc43__testmultiplegenomes.RAST.CDS.3496

4. D Glyceraldehyde NAD plus oxidoreductase (R_rxn01286), EC 1.2.1.3
   H2O + NAD+ + D-Glyceraldehyde -> 2 H+ + NADH + glyc_R  (cytosol)
   Genes: Photobacterium_phosphoreum_S48_bc43__testmultiplegenomes.RAST.CDS.4178

Genes: Photobacterium_phosphoreum_S48_bc43__testmultiplegenomes.RAST.CDS.3363, Photobacterium_phosphoreum_S48_bc43__testmultiplegenomes.RAST.CDS.3362, Photobacterium_phosphoreum_S48_bc43__testmultiplegenomes.RAST.CDS.1309, Photobacterium_phosphoreum_S48_bc43__testmultiplegenomes.RAST.CDS.1308, Photobacterium_phosphoreum_S48_bc43__testmultiplegenomes.RAST.CDS.745, Photobacterium_phosphoreum_S48_bc43__testmultiplegenomes.RAST.CDS.1315, Photobacterium_phosphoreum_S48_bc43__testmultiplegenomes.RAST.CDS.3056, Photobacterium_phosphoreum_S48_bc43__testmultiplegenomes.RAST.CDS.3062, Photobacterium_phosphoreum_S48_bc43__testmultiplegenomes.RAST.CDS.1267, Photobacterium_phosphoreum_S48_bc43__testmultiplegenomes.RAST.CDS.1266, Photobacterium_phosphoreum_S48_bc43__testmultiplegenomes.RAST.CDS.3496, Photobacterium_phosphoreum_S48_bc43__testmultiplegenomes.RAST.CDS.4178